Sulfur metabolism in Cedecea davisae DSM 4568
Subsystem of AGORA2 Cedecea davisae DSM 4568, a genome-scale metabolic model of Cedecea davisae DSM 4568, version 2.01. It holds 8 reactions and 10 genes.

reaction | equation | compartment | EC | gene rule | PMID
APSRmq: Adenosine phosphosulfate reductase (Menaquinol) | Menaquinol 8 + Phosphoadenosine phosphosulfate => 2 H+ + Menaquinone 8 + adenosine 3,5-bismonophosphate(4-) + Sulfite | cytosol | 1.8.4.8 | 566551.4.peg.3417 | -
SULRi: sulfite reductase (NADPH2) | 5 H+ + 3 NADPH + Sulfite => 3 H2O + Hydrogen sulfide + 3 NADP+ | cytosol | 1.8.1.2 | 566551.4.3418_14.peg or 566551.4.3419_15.peg | -
THSFST: Thiosulfate Sulfurtransferase | hydrogen cyanide + thiosulfate(2-) <=> H+ + Sulfite + thiocyanate | cytosol | 2.8.1.1 | g.32230.CDS.3514 | -
SADT2: Sulfate adenyltransferase | ATP + GTP + H2O + sulfate => 5-adenylyl sulfate(2-) + GDP + phosphate + Diphosphate | cytosol | 2.7.7.4 | 566551.4.peg.3414 or 566551.4.peg.3415 | -
TAUDO: Taurine dioxygenase | 2-Oxoglutarate + O2 + Taurine => Aminoacetaldehyde + CO2 + H+ + Sulfite + Succinate | cytosol | 1.14.11.17 | g.32230.CDS.3676 | -
TFMO2: FMN-dependent monooxygenase taurine | Reduced FMN + O2 + Taurine => Aminoacetaldehyde + FMN + H2O + H+ + Sulfite | cytosol | - | g.32230.CDS.1244 | -
PAAMOR: AMP,sulfite:thioredoxin-disulfide oxidoreductase(adenosine-5-phosphosulfate-forming) | H2O + Phosphoadenosine phosphosulfate + Reduced thioredoxin => AMP + 2 H+ + phosphate + Sulfite + Oxidized thioredoxin | cytosol | 1.8.4.10 | g.32230.CDS.3700 and unknown gene | -
TRDRr: Thioredoxin reductase (EC 1.8.1.9) | H+ + NADPH + Oxidized thioredoxin <=> NADP+ + Reduced thioredoxin | cytosol | 1.8.1.9 | g.32230.CDS.1160 | -

Genes: 566551.4.peg.3417, g.32230.CDS.3700, 566551.4.peg.3414, 566551.4.peg.3415, 566551.4.3418_14.peg, 566551.4.3419_15.peg, g.32230.CDS.3676, g.32230.CDS.1244, g.32230.CDS.3514, g.32230.CDS.1160